One subsystem of AGORA2 Lactobacillus camelliae DSM 22697 JCM 13995, a genome-scale metabolic model of Lactobacillus camelliae DSM 22697 JCM 13995, version 2.01: 5 reactions and 5 genes.
Reactions are grouped by the subsystem they have in other AGORA2 strains.

- N-(5-Phospho-D-ribosyl)anthranilate <=> 1-(2-Carboxyphenylamino)-1-deoxy-D-ribulose 5-phosphate in the cytoplasm. phosphoribosylanthranilate isomerase (EC 5.3.1.24), encoded by JCM13995_RS04970.
- 1-(2-Carboxyphenylamino)-1-deoxy-D-ribulose 5-phosphate + H+ => C-(3-Indolyl)-glycerol 3-phosphate + CO2 + H2O in the cytoplasm. indole-3-glycerol-phosphate synthase (EC 4.1.1.48), encoded by JCM13995_RS04960.
- C-(3-Indolyl)-glycerol 3-phosphate + L-serine => Glyceraldehyde 3-phosphate + H2O + L-tryptophan in the cytoplasm. tryptophan synthase (indoleglycerol phosphate) (EC 4.2.1.20), encoded by (JCM13995_RS04980 or JCM13995_RS00920) and JCM13995_RS04975.
- C-(3-Indolyl)-glycerol 3-phosphate <=> Glyceraldehyde 3-phosphate + Indole in the cytoplasm. (1S,2R)-1-C-(indol-3-yl)glycerol 3-phosphate (EC 4.2.1.20), encoded by JCM13995_RS04975 and (JCM13995_RS00920 or JCM13995_RS04980).
- Indole + L-serine => H2O + L-tryptophan in the cytoplasm. tryptophan synthase (indole) (EC 4.2.1.122, 4.2.1.20), encoded by JCM13995_RS04975 and (JCM13995_RS04980 or JCM13995_RS00920).

Subsystem: Tryptophan metabolism